# Vesicle trafficking > exocytic trafficking > exocytosis regulation > regulatory protein (NERD1)

Organism: Coffea canephora
Source: MapMan bin assignment (PLAZA 5.0)

Genes assigned to this bin (1):
- Cc07_g10240

Identifier: 22.5.2.3
Parent bin: Vesicle trafficking > exocytic trafficking > exocytosis regulation
